Glycerol degradation via glycerol kinase pathway in Miniimonas arenae

Class: Polyol metabolism. Proteins placed by automatic annotation (unreviewed entries).

Sub-pathway: sn-glycerol 3-phosphate from glycerol
Step 1 of 1: glycerol kinase (EC 2.7.1.30). Genes: glpK (FH969_12890, A0A5C5BAS8)
  glycerol + ATP = sn-glycerol 3-phosphate + ADP + H(+) [RHEA:21644]
